NAD(+) biosynthesis in Rhodocytophaga rosea

Class: Cofactor biosynthesis. Proteins placed by automatic annotation (unreviewed entries).

Sub-pathway: nicotinate D-ribonucleotide from nicotinate
Step 1 of 1: nicotinate phosphoribosyltransferase (EC 6.3.4.21). Genes: GXP67_34370 (A0A6C0GT94)
  5-phospho-alpha-D-ribose 1-diphosphate + nicotinate + ATP + H2O = nicotinate beta-D-ribonucleotide + ADP + phosphate + diphosphate [RHEA:36163]

Sub-pathway: quinolinate from L-kynurenine
Step 1 of 3: kynurenine 3-monooxygenase (EC 1.14.13.9). Genes: kmo (GXP67_07145, A0A6C0GES2)
  L-kynurenine + NADPH + O2 + H(+) = 3-hydroxy-L-kynurenine + NADP(+) + H2O [RHEA:20545]
Step 3 of 3: 3-hydroxyanthranilate 3,4-dioxygenase (EC 1.13.11.6). Genes: nbaC (GXP67_18125, A0A6C0GLA8)
  3-hydroxyanthranilate + O2 = (2Z,4Z)-2-amino-3-carboxymuconate 6-semialdehyde [RHEA:17953]

Sub-pathway: nicotinate D-ribonucleotide from quinolinate
Step 1 of 1: nicotinate-nucleotide diphosphorylase (carboxylating) (EC 2.4.2.19). Genes: nadC (GXP67_02390, A0A6C0GCA6)
  nicotinate beta-D-ribonucleotide + CO2 + diphosphate = quinolinate + 5-phospho-alpha-D-ribose 1-diphosphate + 2 H(+) [RHEA:12733]

Sub-pathway: deamido-NAD(+) from nicotinate D-ribonucleotide
Step 1 of 1: nicotinate-nucleotide adenylyltransferase (EC 2.7.7.18). Genes: nadD (GXP67_10690, A0A6C0GGA9)
  nicotinate beta-D-ribonucleotide + ATP + H(+) = deamido-NAD(+) + diphosphate [RHEA:22860]

Sub-pathway: NAD(+) from deamido-NAD(+) (L-Gln route)
Step 1 of 1: NAD(+) synthase (glutamine-hydrolyzing) (EC 6.3.5.1). Genes: nadE (GXP67_34360, A0A6C0GUZ8)
  deamido-NAD(+) + L-glutamine + ATP + H2O = L-glutamate + AMP + diphosphate + NAD(+) + H(+) [RHEA:24384]
